phloridzin biosynthesis

Organism: Zea mays
Source: CornCyc table of 20230103 (computationally predicted pathway/genome database)

Identifier: PWY-6515
Pathway class: Flavonoid Biosynthesis
Expected taxonomic range: Viridiplantae
Expected taxonomic range: Viridiplantae
References: PMID 20356611, 20410591

Summary (from the reference record of this pathway):
phlorizin is a phenylproponoid derivative also known as phloretin 2-beta glucoside, it is a dihydrochalcone and the structure closely resembles the precursors chalcones [PMID 20356611]. phlorizin was first discovered in 1835 as a bitter tasting compound in barks of apple trees. Its distribution in the plant kingdom seems more widely present in the Malus species. Tissue distribution of the compound differs considerably; in Malus pumila and Lithocarpus polystachyus it mainly exists in fruits, in Malus hupehensis it is found in the stem and root barks, young leaves and fruits. The root bark contained more of it than the stem bark [PMID 20410591]. In Malus domestica, 90% of the soluble phenolics in the leaves is that of the dihydrochalcone phlorizin. This compound has been used for medicinal properties for a long time, modern medicine uses it in the control of blood sugar levels, protective agent to the heart from scavenging oxygen free radicals and antioxidant injuries. Studies have also shown that phlorizin has estrogenic and antiestrogenic activities [PMID 20410591]. Dihydrochalcones are related to flavonoids but very less is known about their biosynthetic route, some enzymes have been cloned and it seems to depend on the presence of a dehydrogenase that can convert the substrate p-dihydrocoumaroyl-CoA from 4-coumaroyl-CoA. No phlorizin biosynthesis occurs in Pyrus communis which is a closely related species of apples. This is due to the absence of the enzyme capable of catalyzing the first step of the biosynthesis namely the formation of p-dihydrocoumaroyl-CoA from 4-coumaroyl-CoA.

Reaction steps:
1. (E)-4-coumaroyl-CoA + NADPH + H+ => dihydro-4-coumaroyl-CoA + NADP+ (EC 1.3.1.117; RXN-11467)
   no enzyme is linked to this step in the database
2. dihydro-4-coumaroyl-CoA + 3 malonyl-CoA + 3 H+ => phloretin + 4 coenzyme A + 3 CO2 (EC 2.3.1.74; RXN-11468)
   no enzyme is linked to this step in the database
3. UDP-α-D-glucose + phloretin => phlorizin + UDP (EC 2.4.1.357; RXN-11465)
   enzyme: phloretin UDP-glycosyltransferase, encoded by Zm00001eb360890

Genes (1): Zm00001eb360890
